CMP-3-deoxy-D-manno-octulosonate biosynthesis in Mucilaginibacter yixingensis

Class: Nucleotide-sugar biosynthesis. Proteins placed by automatic annotation (unreviewed entries).

Sub-pathway: CMP-3-deoxy-D-manno-octulosonate from 3-deoxy-D-manno-octulosonate and CTP
Step 1 of 1: 3-deoxy-manno-octulosonate cytidylyltransferase (EC 2.7.7.38). Genes: kdsB (C8P68_101603, A0A2T5JG26)
  3-deoxy-alpha-D-manno-oct-2-ulosonate + CTP = CMP-3-deoxy-beta-D-manno-octulosonate + diphosphate [RHEA:23448]
